L-methionine biosynthesis via de novo pathway in Monoglobus pectinilyticus

Class: Amino-acid biosynthesis. Proteins placed by automatic annotation (unreviewed entries).

Sub-pathway: L-homoserine from L-aspartate
Step 1 of 3: aspartate kinase (EC 2.7.2.4). Genes: B9O19_00778 (A0A2K9P135), B9O19_00947 (A0A2K9P397)
  L-aspartate + ATP = 4-phospho-L-aspartate + ADP [RHEA:23776]
Step 3 of 3: homoserine dehydrogenase (EC 1.1.1.3). Genes: B9O19_00949 (A0A2K9P1J8)
  L-homoserine + NADP(+) = L-aspartate 4-semialdehyde + NADPH + H(+) [RHEA:15761]

Sub-pathway: L-methionine from L-homocysteine (MetH route)
Step 1 of 1: methionine synthase (EC 2.1.1.13). Genes: B9O19_00245 (A0A2K9P0S3)
  (6S)-5-methyl-5,6,7,8-tetrahydrofolate + L-homocysteine = (6S)-5,6,7,8-tetrahydrofolate + L-methionine [RHEA:11172]

Sub-pathway: O-acetyl-L-homoserine from L-homoserine
Step 1 of 1: homoserine O-acetyltransferase (EC 2.3.1.31). Genes: metAA (B9O19_00080, A0A2K9NYZ3)
  L-homoserine + acetyl-CoA = O-acetyl-L-homoserine + CoA [RHEA:13701]
